A KEGG organism pathway
Organism: Trifolium pratense (red clover) (Eukaryotes > Plants > Eudicots > Pea family)
Projected from a reference pathway through KEGG orthologs, so not all of it need apply to this organism.

Reactions:
* L-Aspartate => 4-Phospho-L-aspartate. ATP + L-Aspartate <=> ADP + 4-Phospho-L-aspartate (R00480, EC 2.7.2.4). Catalysed by aspartate kinase: 123888159, 123907371; bifunctional aspartokinase / homoserine dehydrogenase 1: 123905207, 123914225.
* Sulfate => Adenylyl sulfate. ATP + Sulfate <=> Diphosphate + Adenylyl sulfate (R00529, EC 2.7.7.4). Catalysed by 3'-phosphoadenosine 5'-phosphosulfate synthase: 123903074, 123908942.
* Pyruvate + L-Aspartate 4-semialdehyde => (2S,4S)-4-Hydroxy-2,3,4,5-tetrahydrodipicolinate. L-Aspartate 4-semialdehyde + Pyruvate <=> (2S,4S)-4-Hydroxy-2,3,4,5-tetrahydrodipicolinate + H2O (R10147, EC 4.3.3.7). Catalysed by 4-hydroxy-tetrahydrodipicolinate synthase: 123892617, 123892789, 123896895, 123898793, 123899592.
* (2S,4S)-4-Hydroxy-2,3,4,5-tetrahydrodipicolinate => 2,3,4,5-Tetrahydrodipicolinate. 2,3,4,5-Tetrahydrodipicolinate + NAD+ + H2O <=> (2S,4S)-4-Hydroxy-2,3,4,5-tetrahydrodipicolinate + NADH + H+ (R04198, EC 1.17.1.8). Catalysed by 4-hydroxy-tetrahydrodipicolinate reductase: 123885643.
* (2S,4S)-4-Hydroxy-2,3,4,5-tetrahydrodipicolinate => 2,3,4,5-Tetrahydrodipicolinate. 2,3,4,5-Tetrahydrodipicolinate + NADP+ + H2O <=> (2S,4S)-4-Hydroxy-2,3,4,5-tetrahydrodipicolinate + NADPH + H+ (R04199, EC 1.17.1.8). Catalysed by 4-hydroxy-tetrahydrodipicolinate reductase: 123885643.

Other genes on the map:
* 123918418: aspartate-semialdehyde dehydrogenase [K00133; EC 1.2.1.11]

Name of this pathway: Monobactam biosynthesis - Trifolium pratense (red clover)
KEGG pathway tpra00261
Class: Metabolism > Biosynthesis of other secondary metabolites

Monobactams are beta-lactam antibiotics containing a monocyclic beta-lactam nucleus, which is structurally different from penicillin and cephalosporin core structures with another fused ring. This diagram shows biosynthesis of nocardicin A, a naturally occurring monobactam, via the pentapeptide formed by condensation of L-4-hydroxyphenylglycine (L-pHPG), L-arginine and L-serine. Other naturally occurring monobactams are also shown but the biosynthetic pathway is not yet fully characterized. Sulfazecin and other 3-aminomonobactamic acid derivatives are derived from serine or threonine, and tabtoxinine-beta-lactam is a phytotoxin. Aztreonam, a synthetic monobactam originally isolated as SQ 26,180 from Chromobacterium violaceum, is the first clinically used monobactam.
